MapMan bin: Cell cycle organisation > cell cycle control > regulation > MuvB/DREAM regulatory complexes > E2F-DP dimer > component E2F
Species: Brassica rapa
Database: MapMan bin assignment (PLAZA 5.0)
Identifier: 13.1.2.1.4.1
Parent bin: Cell cycle organisation > cell cycle control > regulation > MuvB/DREAM regulatory complexes > E2F-DP dimer

Genes assigned to this bin (6):
- BraA03t10375Z
- BraA03t11242Z
- BraA04t18253Z
- BraA05t19933Z
- BraA08t32544Z
- BraA10t43937Z
